A KEGG organism pathway
Organism: Pedobacter gandavensis (Prokaryotes > Bacteria > Bacteroidota > Pedobacter)
The steps and any description are KEGG's general ones. This genome's genes are matched to them by orthology.

## Reactions
- L-Asparagine => L-Aspartate. L-Asparagine + H2O <=> L-Aspartate + Ammonia (R00485, EC 3.5.1.1). Catalysed by L-asparaginase: QG516_07750, QG516_17245; L-asparaginase / beta-aspartyl-peptidase: QG516_15825, QG516_18035.
- 3-Cyano-L-alanine => gamma-Glutamyl-beta-cyanoalanine. 3-Cyano-L-alanine + L-Glutamate <=> gamma-Glutamyl-beta-cyanoalanine + H2O (R03970, EC 2.3.2.2). Catalysed by gamma-glutamyltranspeptidase / glutathione hydrolase: QG516_00390, ggt (QG516_12405).
- 3-Aminopropiononitrile => gamma-Glutamyl-beta-aminopropiononitrile. 3-Aminopropiononitrile + L-Glutamate <=> gamma-Glutamyl-beta-aminopropiononitrile + H2O (R03971, EC 2.3.2.2). Catalysed by gamma-glutamyltranspeptidase / glutathione hydrolase: QG516_00390, ggt.
- Dhurrin => (S)-4-Hydroxymandelonitrile. Dhurrin + H2O <=> (S)-4-Hydroxymandelonitrile + beta-D-Glucose (R10035, EC 3.2.1.21). Catalysed by beta-glucosidase: bglX (QG516_11910), QG516_17920, QG516_19050, QG516_21825; beta-glucosidase: QG516_17750.
- Glycine <=> L-Serine. 5,10-Methylenetetrahydrofolate + Glycine + H2O <=> Tetrahydrofolate + L-Serine (R00945, EC 2.1.2.1). Catalysed by glycine hydroxymethyltransferase: glyA (QG516_13005).
- Prunasin => Mandelonitrile. Prunasin + H2O <=> Mandelonitrile + D-Glucose (R02558, EC 3.2.1.21). Catalysed by beta-glucosidase: bglX, QG516_17920, QG516_19050, QG516_21825; beta-glucosidase: QG516_17750.
- Amygdalin => Prunasin. Prunasin + D-Glucose <=> Amygdalin + H2O (R02985, EC 3.2.1.21). Catalysed by beta-glucosidase: bglX, QG516_17920, QG516_19050, QG516_21825; beta-glucosidase: QG516_17750.
- Lotaustralin => (2R)-2-Hydroxy-2-methylbutanenitrile. Lotaustralin + H2O <=> (2R)-2-Hydroxy-2-methylbutanenitrile + beta-D-Glucose (R10039, EC 3.2.1.21). Catalysed by beta-glucosidase: bglX, QG516_17920, QG516_19050, QG516_21825; beta-glucosidase: QG516_17750.
- Linamarin => Acetone cyanohydrin. Linamarin + H2O <=> Acetone cyanohydrin + beta-D-Glucose (R10040, EC 3.2.1.21). Catalysed by beta-glucosidase: bglX, QG516_17920, QG516_19050, QG516_21825; beta-glucosidase: QG516_17750.

Name of this pathway: Cyanoamino acid metabolism - Pedobacter gandavensis
KEGG pathway pgj00460
Class: Metabolism > Metabolism of other amino acids
